A KEGG organism pathway
Organism: Thermus brockianus (Prokaryotes > Bacteria > Deinococcota > Thermus)
The steps and any description are KEGG's general ones. This genome's genes are matched to them by orthology.

Reaction sequence 1 (genes listed for only part of it):
(1) L-Aspartate => Iminoaspartate. L-Aspartate + Oxygen <=> Iminoaspartate + Hydrogen peroxide (R00481, EC 1.4.3.16). Catalysed by L-aspartate oxidase: A0O31_00039.
(2) Iminoaspartate => Quinolinate. Quinolinate + 2 H2O + Orthophosphate <=> Iminoaspartate + Glycerone phosphate (R04292, EC 2.5.1.72). Catalysed by quinolinate synthase: A0O31_00038.
(3) Quinolinate => Nicotinate D-ribonucleotide. Nicotinate D-ribonucleotide + Diphosphate + CO2 <=> Quinolinate + 5-Phospho-alpha-D-ribose 1-diphosphate (R03348, EC 2.4.2.19). Catalysed by nicotinate-nucleotide pyrophosphorylase (carboxylating): A0O31_00037.
(4) Nicotinate D-ribonucleotide <=> Deamino-NAD+. ATP + Nicotinate D-ribonucleotide <=> Diphosphate + Deamino-NAD+ (R03005, EC 2.7.7.18). Catalysed by nicotinate-nucleotide adenylyltransferase: nadD (A0O31_01312).
(5) Deamino-NAD+ => NAD+. Reaction R00189 or R00257. No gene is listed for this step.

Further reactions:
- Nicotinate D-ribonucleotide <=> Nicotinate. Nicotinate D-ribonucleotide + Diphosphate + ADP + Orthophosphate <=> Nicotinate + 5-Phospho-alpha-D-ribose 1-diphosphate + ATP + H2O + H+ (R01724, EC 6.3.4.21). Catalysed by nicotinate phosphoribosyltransferase: A0O31_02189.
- Nicotinate D-ribonucleotide => Nicotinate D-ribonucleoside. Nicotinate D-ribonucleotide + H2O <=> Nicotinate D-ribonucleoside + Orthophosphate (R03346, EC 3.1.3.5). Catalysed by 5'/3'-nucleotidase: A0O31_01126, A0O31_02373; 5'-nucleotidase / UDP-sugar diphosphatase: A0O31_00697.
- Nicotinate D-ribonucleoside <=> Nicotinate. Nicotinate D-ribonucleoside + Orthophosphate <=> Nicotinate + alpha-D-Ribose 1-phosphate + H+ (R02295, EC 2.4.2.1). Catalysed by purine-nucleoside phosphorylase: A0O31_00486; purine-nucleoside phosphorylase: A0O31_01917.
- Nicotinamide D-ribonucleotide <=> NAD+. ATP + Nicotinamide D-ribonucleotide <=> Diphosphate + NAD+ (R00137, EC 2.7.7.18). Catalysed by nicotinate-nucleotide adenylyltransferase: nadD.
- NAD+ => Nicotinamide. NAD+ + Histone N6-acetyl-L-lysine + H2O <=> Nicotinamide + Histone-L-lysine + O-Acetyl-ADP-ribose + H+ (R10633, EC 2.3.1.286). Catalysed by NAD-dependent protein deacetylase/lipoamidase: A0O31_00612.
- NAD+ => Nicotinamide. NAD+ + Protein N6-acetyl-L-lysine + H2O <=> Nicotinamide + Protein lysine + O-Acetyl-ADP-ribose + H+ (R10634, EC 2.3.1.286). Catalysed by NAD-dependent protein deacetylase/lipoamidase: A0O31_00612.
- NAD+ <=> NADP+. NADPH + NAD+ + H+ <=> NADP+ + NADH + H+ (R13176, EC 7.1.1.1). Catalysed by proton-translocating NAD(P)+ transhydrogenase subunit alpha: A0O31_00841, A0O31_00842; proton-translocating NAD(P)+ transhydrogenase subunit beta: A0O31_00840.
- Nicotinamide D-ribonucleotide => Nicotinamide-beta-riboside. Nicotinamide D-ribonucleotide + H2O <=> Nicotinamide-beta-riboside + Orthophosphate (R02323, EC 3.1.3.5). Catalysed by 5'/3'-nucleotidase: A0O31_01126, A0O31_02373; 5'-nucleotidase / UDP-sugar diphosphatase: A0O31_00697.
- Nicotinamide-beta-riboside <=> Nicotinamide. Nicotinamide-beta-riboside + Orthophosphate <=> Nicotinamide + alpha-D-Ribose 1-phosphate (R02294, EC 2.4.2.1). Catalysed by purine-nucleoside phosphorylase: A0O31_00486; purine-nucleoside phosphorylase: A0O31_01917.

The pathway described above: Nicotinate and nicotinamide metabolism - Thermus brockianus
KEGG pathway tbc00760
Class: Metabolism > Metabolism of cofactors and vitamins
